A KEGG organism pathway
Organism: Arachnia rubra (Prokaryotes > Bacteria > Actinomycetota > Arachnia)
Projected from a reference pathway through KEGG orthologs, so not all of it need apply to this organism.

## Reaction sequence 1
Step 1: alpha-D-Glucose => alpha-D-Glucose 6-phosphate. ATP + alpha-D-Glucose <=> ADP + alpha-D-Glucose 6-phosphate (R01786, EC 2.7.1.2). Catalysed by glucokinase: J5A65_02150. Alternatively: Polyphosphate + alpha-D-Glucose <=> Polyphosphate + alpha-D-Glucose 6-phosphate (R02189, EC 2.7.1.63). Catalysed by polyphosphate glucokinase: J5A65_12685.
Step 2: alpha-D-Glucose 6-phosphate <=> D-Fructose 6-phosphate (R13199, EC 5.3.1.9). Catalysed by glucose-6-phosphate isomerase: pgi (J5A65_03345).
Step 3: D-Fructose 6-phosphate => D-Fructose 1,6-bisphosphate. ATP + D-Fructose 6-phosphate <=> ADP + D-Fructose 1,6-bisphosphate (R00756, EC 2.7.1.11). Catalysed by 6-phosphofructokinase 1: J5A65_08000; ATP-dependent phosphofructokinase / diphosphate-dependent phosphofructokinase: J5A65_00165.
Step 4: D-Fructose 1,6-bisphosphate <=> Glycerone phosphate + D-Glyceraldehyde 3-phosphate (R01068, EC 4.1.2.13). Catalysed by fructose-bisphosphate aldolase, class II: fbaA (J5A65_10390).
Step 5: Glycerone phosphate <=> D-Glyceraldehyde 3-phosphate. D-Glyceraldehyde 3-phosphate <=> Glycerone phosphate (R01015, EC 5.3.1.1). Catalysed by triosephosphate isomerase (TIM): J5A65_09920.
Step 6: D-Glyceraldehyde 3-phosphate <=> 3-Phospho-D-glyceroyl phosphate. D-Glyceraldehyde 3-phosphate + Orthophosphate + NAD+ <=> 3-Phospho-D-glyceroyl phosphate + NADH + H+ (R01061, EC 1.2.1.12). Catalysed by glyceraldehyde 3-phosphate dehydrogenase (phosphorylating): gap (J5A65_09930).
Step 7: 3-Phospho-D-glyceroyl phosphate <=> 3-Phospho-D-glycerate. ATP + 3-Phospho-D-glycerate <=> ADP + 3-Phospho-D-glyceroyl phosphate (R01512, EC 2.7.2.3). Catalysed by phosphoglycerate kinase: J5A65_09925.
Step 8: 3-Phospho-D-glycerate <=> 2-Phospho-D-glycerate. 2-Phospho-D-glycerate <=> 3-Phospho-D-glycerate (R01518, EC 5.4.2.11). Catalysed by 2,3-bisphosphoglycerate-dependent phosphoglycerate mutase: J5A65_08150, J5A65_11565.
Step 9: 2-Phospho-D-glycerate <=> Phosphoenolpyruvate. 2-Phospho-D-glycerate <=> Phosphoenolpyruvate + H2O (R00658, EC 4.2.1.11). Catalysed by enolase 1/2/3: eno (J5A65_11935).
Step 10: Phosphoenolpyruvate => Pyruvate. ATP + Pyruvate <=> ADP + Phosphoenolpyruvate (R00200, EC 2.7.1.40). Catalysed by pyruvate kinase: pyk (J5A65_06145).

## Reaction sequence 2
Step 1: Pyruvate + Thiamin diphosphate => 2-(alpha-Hydroxyethyl)thiamine diphosphate. Pyruvate + Thiamin diphosphate <=> 2-(alpha-Hydroxyethyl)thiamine diphosphate + CO2 (R00014, EC 1.2.4.1). Catalysed by pyruvate dehydrogenase E1 component: aceE (J5A65_08010).
Step 2: 2-(alpha-Hydroxyethyl)thiamine diphosphate + Enzyme N6-(lipoyl)lysine <=> [Dihydrolipoyllysine-residue acetyltransferase] S-acetyldihydrolipoyllysine + Thiamin diphosphate (R03270, EC 1.2.4.1). Catalysed by pyruvate dehydrogenase E1 component: aceE.
Step 3: [Dihydrolipoyllysine-residue acetyltransferase] S-acetyldihydrolipoyllysine <=> Acetyl-CoA + Enzyme N6-(dihydrolipoyl)lysine. Acetyl-CoA + Enzyme N6-(dihydrolipoyl)lysine <=> CoA + [Dihydrolipoyllysine-residue acetyltransferase] S-acetyldihydrolipoyllysine (R02569, EC 2.3.1.12). Catalysed by pyruvate dehydrogenase E2 component (dihydrolipoyllysine-residue acetyltransferase): sucB (J5A65_05385), J5A65_11720.
- Alternative to steps 1-3: Pyruvate => Acetyl-CoA. Pyruvate + CoA + NAD+ <=> Acetyl-CoA + CO2 + NADH + H+ (R00209, EC 1.2.1.104). Catalysed by pyruvate dehydrogenase E1 component: aceE; dihydrolipoyl dehydrogenase: J5A65_05390, lpdA (J5A65_07555), lpdA (J5A65_11715); pyruvate dehydrogenase E2 component (dihydrolipoyllysine-residue acetyltransferase): sucB, J5A65_11720. Alternatively: 2 Reduced ferredoxin + Acetyl-CoA + CO2 + 2 H+ <=> 2 Oxidized ferredoxin + Pyruvate + CoA (R01196, EC 1.2.7.11). Catalysed by 2-oxoglutarate/2-oxoacid ferredoxin oxidoreductase subunit alpha: J5A65_04080; 2-oxoglutarate/2-oxoacid ferredoxin oxidoreductase subunit beta: J5A65_04075.
Step 4: Enzyme N6-(dihydrolipoyl)lysine <=> Enzyme N6-(lipoyl)lysine. Enzyme N6-(dihydrolipoyl)lysine + NAD+ <=> Enzyme N6-(lipoyl)lysine + NADH + H+ (R07618, EC 1.8.1.4). Catalysed by dihydrolipoyl dehydrogenase: J5A65_05390, lpdA.

## Reaction sequence 3 (genes listed for only part of it)
Step 1: Oxaloacetate => Phosphoenolpyruvate. GTP + Oxaloacetate <=> GDP + Phosphoenolpyruvate + CO2 (R00431, EC 4.1.1.32). Catalysed by phosphoenolpyruvate carboxykinase (GTP): J5A65_10550. Alternatively: ITP + Oxaloacetate <=> IDP + Phosphoenolpyruvate + CO2 (R00726, EC 4.1.1.32). Catalysed by phosphoenolpyruvate carboxykinase (GTP): J5A65_10550.
Step 2: Phosphoenolpyruvate <=> 2-Phospho-D-glycerate. Reaction R00658 (eno), as in step 9 of reaction sequence 1.
Step 3: 2-Phospho-D-glycerate <=> 3-Phospho-D-glycerate. Reaction R01518 (J5A65_08150, J5A65_11565), as in step 8 of reaction sequence 1.
Step 4: 3-Phospho-D-glycerate <=> 3-Phospho-D-glyceroyl phosphate. Reaction R01512 (J5A65_09925), as in step 7 of reaction sequence 1.
Step 5: 3-Phospho-D-glyceroyl phosphate <=> D-Glyceraldehyde 3-phosphate. Reaction R01061 (gap), as in step 6 of reaction sequence 1.
Step 6: D-Glyceraldehyde 3-phosphate <=> Glycerone phosphate. Reaction R01015 (J5A65_09920), as in step 5 of reaction sequence 1.
Step 7: Glycerone phosphate + D-Glyceraldehyde 3-phosphate <=> D-Fructose 1,6-bisphosphate. Reaction R01068 (fbaA), as in step 4 of reaction sequence 1.
Step 8: D-Fructose 1,6-bisphosphate => D-Fructose 6-phosphate. Reaction R00762. No gene is listed for this step.

## Further reactions
- alpha-D-Glucose <=> beta-D-Glucose (R01602, EC 5.1.3.3). Catalysed by aldose 1-epimerase: J5A65_08565.
- beta-D-Glucose => beta-D-Glucose 6-phosphate. ATP + beta-D-Glucose <=> ADP + beta-D-Glucose 6-phosphate (R01600, EC 2.7.1.2). Catalysed by glucokinase: J5A65_02150.
- beta-D-Glucose => beta-D-Glucose 6-phosphate. Polyphosphate + beta-D-Glucose <=> Polyphosphate + beta-D-Glucose 6-phosphate (R02187, EC 2.7.1.63). Catalysed by polyphosphate glucokinase: J5A65_12685.
- alpha-D-Glucose 6-phosphate <=> beta-D-Glucose 6-phosphate (R02739, EC 5.3.1.9). Catalysed by glucose-6-phosphate isomerase: pgi.
- alpha-D-Glucose 6-phosphate <=> beta-D-Fructose 6-phosphate (R02740, EC 5.3.1.9). Catalysed by glucose-6-phosphate isomerase: pgi.
- D-Fructose 6-phosphate <=> D-Fructose 1,6-bisphosphate. Diphosphate + D-Fructose 6-phosphate <=> Orthophosphate + D-Fructose 1,6-bisphosphate (R00764, EC 2.7.1.90). Catalysed by diphosphate-dependent phosphofructokinase: J5A65_07595; ATP-dependent phosphofructokinase / diphosphate-dependent phosphofructokinase: J5A65_00165.
- Pyruvate <=> Phosphoenolpyruvate. ATP + Pyruvate + Orthophosphate <=> AMP + Phosphoenolpyruvate + Diphosphate (R00206, EC 2.7.9.1). Catalysed by pyruvate, orthophosphate dikinase: J5A65_10610.
- (S)-Lactate <=> Pyruvate. (S)-Lactate + NAD+ <=> Pyruvate + NADH + H+ (R00703, EC 1.1.1.27). Catalysed by L-lactate dehydrogenase: J5A65_12040.
- Ethanol <=> Acetaldehyde. Ethanol + NAD+ <=> Acetaldehyde + NADH + H+ (R00754, EC 1.1.1.1). Catalysed by alcohol dehydrogenase: J5A65_11355.
- D-Glucose 1-phosphate <=> alpha-D-Glucose 6-phosphate (R00959, EC 5.4.2.2). Catalysed by phosphoglucomutase: pgm (J5A65_08290).
- Salicin 6-phosphate => beta-D-Glucose 6-phosphate. Salicin 6-phosphate + H2O <=> Salicyl alcohol + beta-D-Glucose 6-phosphate (R05134, EC 3.2.1.86). Catalysed by 6-phospho-beta-glucosidase: J5A65_05180.
- Arbutin 6-phosphate => beta-D-Glucose 6-phosphate. Arbutin 6-phosphate + H2O <=> Hydroquinone + beta-D-Glucose 6-phosphate (R05133, EC 3.2.1.86). Catalysed by 6-phospho-beta-glucosidase: J5A65_05180.

The pathway described above: Glycolysis / Gluconeogenesis - Arachnia rubra
KEGG pathway arub00010
Class: Metabolism > Carbohydrate metabolism

## Modules complete in this genome
- Glycolysis, core module involving three-carbon compounds (M00002)
- Glycolysis (Embden-Meyerhof pathway), glucose => pyruvate (M00001)
- Pyruvate oxidation, pyruvate => acetyl-CoA (M00307)
